Pathway: Styrene degradation - Polaribacter huanghezhanensis
KEGG pathway phg00643
Organism: Polaribacter huanghezhanensis (Prokaryotes > Bacteria > Bacteroidota > Polaribacter)
Derived from the reference map by orthology, which does not show that the pathway is active here.
Class: Metabolism > Xenobiotics biodegradation and metabolism

Reactions
- Homogentisate => 4-Maleylacetoacetate. Homogentisate + Oxygen <=> 4-Maleylacetoacetate (R02519, EC 1.13.11.5). Catalysed by homogentisate 1,2-dioxygenase: hmgA (KCTC32516_00506).
- 4-Fumarylacetoacetate => Fumarate + Acetoacetate. Acetoacetate + Fumarate <=> 4-Fumarylacetoacetate + H2O (R01364, EC 3.7.1.2). Catalysed by fumarylacetoacetase: yisK (KCTC32516_02082).
- Acrylamide => Acrylic acid. Acrylic acid + Ammonia <=> Acrylamide + H2O (R05551, EC 3.5.1.4). Catalysed by amidase: amiD (KCTC32516_02356), gatA (KCTC32516_00094).
- 2-Phenylacetamide => Phenylacetic acid. 2-Phenylacetamide + H2O <=> Phenylacetic acid + Ammonia (R02540, EC 3.5.1.4). Catalysed by amidase: amiD, gatA.
- Phenylacetonitrile => Phenylacetic acid. Phenylacetonitrile + 2 H2O <=> Phenylacetic acid + Ammonia (R07855, EC 3.5.5.1). Catalysed by nitrilase: nitA (KCTC32516_01151).
